Organism: Rudanella paleaurantiibacter. Proteins placed by automatic annotation (unreviewed entries).

Member: UDP-glucose 4-epimerase (EC 5.1.3.2). Genes: galE (F5984_16610, A0A7J5TXW0)
  UDP-alpha-D-glucose = UDP-alpha-D-galactose [RHEA:22168]

Pathway: galactose metabolism (carbohydrate metabolism) in Rudanella paleaurantiibacter.
